Organism: Cucumis sativus L.
Source: MapMan bin assignment (PLAZA 5.0)

Dodecenoyl-CoA isomerase (5):
CsaV3_5G026420, CsaV3_3G012330, CsaV3_3G012340, CsaV3_3G012360, CsaV3_3G012350

Dienoyl-CoA isomerase (1):
CsaV3_4G002910

Dienoyl-CoA reductase (1):
CsaV3_7G022900

Acyl-CoA thioesterase (1):
CsaV3_5G034440

MapMan bin: Lipid metabolism > lipid degradation > fatty acid degradation > auxiliary degradation activities
Identifier: 5.7.3.5
Parent bin: Lipid metabolism > lipid degradation > fatty acid degradation
Child terms with annotated genes: Lipid metabolism > lipid degradation > fatty acid degradation > auxiliary degradation activities > dodecenoyl-CoA isomerase (5); Lipid metabolism > lipid degradation > fatty acid degradation > auxiliary degradation activities > dienoyl-CoA isomerase (1); Lipid metabolism > lipid degradation > fatty acid degradation > auxiliary degradation activities > dienoyl-CoA reductase (1); Lipid metabolism > lipid degradation > fatty acid degradation > auxiliary degradation activities > acyl-CoA thioesterase (1)
